# Nucleotide metabolism > purines > catabolism > NSH1-NSH2 nucleoside hydrolase heterodimer > component NSH2

Organism: Cucumis sativus L.
Source: MapMan bin assignment (PLAZA 5.0)

Genes assigned to this bin (1):
- CsaV3_2G011370

Identifier: 6.1.5.3.2
Parent bin: Nucleotide metabolism > purines > catabolism > NSH1-NSH2 nucleoside hydrolase heterodimer
